Organism: Bos taurus

Receptors in cell-cell communication lists:
- NRXN1 (Neurexin-1): listed by ConnectomeDB2025; inferred from the human pair; PMID 20064387, 20064388, 20519524, 21424692, 30262834
- NRXN2: listed by ConnectomeDB2025; inferred from the human pair; PMID 20519524, 21424692
- NRXN3 (Neurexin-3-beta): listed by ConnectomeDB2025; inferred from the human pair; PMID 20519524

Ligand: LRRTM2